Organism: Lupinus albus
Source: MapMan bin assignment (PLAZA 5.0)

FtsZ prokaryotic-tubulin filaments (7):
Lalb_Chr00c48g0412901, Lalb_Chr00c48g0413031, Lalb_Chr01g0018171, Lalb_Chr04g0248101, Lalb_Chr10g0107201, Lalb_Chr20g0111751, Lalb_Chr25g0288341

FtsZ ring placement (11):
Lalb_Chr01g0009481, Lalb_Chr03g0034831, Lalb_Chr04g0255821, Lalb_Chr14g0369691, Lalb_Chr14g0370231, Lalb_Chr17g0340931, Lalb_Chr21g0306871, Lalb_Chr22g0353981, Lalb_Chr23g0265571, Lalb_Chr24g0398561, Lalb_Chr24g0398791

Dynamin-like protein (1):
Lalb_Chr07g0189431

ARC5-recruitment factor (3):
Lalb_Chr03g0025871 Lalb_Chr01g0014881 Lalb_Chr01g0002831

Regulatory protein (1):
Lalb_Chr03g0025341

Partitioning factor (1):
Lalb_Chr20g0112681

Thylakoid integrity regulatory factor (2):
Lalb_Chr02g0142771 Lalb_Chr02g0142781

Peptidoglycan system (3):
Lalb_Chr01g0023511, Lalb_Chr05g0224711, Lalb_Chr18g0055531

MapMan bin: Cell cycle organisation > organelle division > plastid division
Identifier: 13.6.1
Parent bin: Cell cycle organisation > organelle division
Child terms with annotated genes: Cell cycle organisation > organelle division > plastid division > FtsZ prokaryotic-tubulin filaments (7); Cell cycle organisation > organelle division > plastid division > FtsZ ring placement (11); Cell cycle organisation > organelle division > plastid division > dynamin-like protein (ARC5) (1); Cell cycle organisation > organelle division > plastid division > ARC5-recruitment factor (PDV) (3); Cell cycle organisation > organelle division > plastid division > regulatory protein (GC1/SulA) (1); Cell cycle organisation > organelle division > plastid division > plastid-nucleoid partitioning factor (YLMG1) (1); Cell cycle organisation > organelle division > plastid division > thylakoid integrity regulatory factor (FZL) (2); Cell cycle organisation > organelle division > plastid division > peptidoglycan system (3)
